Organism: Rattus norvegicus (translated from human by orthology)

Regulation collected from pathway and interaction resources:
1. Cadm3 acts on [this gene product] [Cellinker; PMID 32589946]
2. Cadm4 (Cell adhesion molecule 4) acts on [this gene product] [Cellinker, Wojtowicz2020; PMID 31451613]
3. Foxp3 regulates transcription of [this gene product] [HTRIdb; PMID 20554955]

Target: A0A8I6A666
Identifier: A0A8I6A666